Organism: Oryza sativa ssp. japonica
Source: MapMan bin assignment (PLAZA 5.0)

Nucleoporin (1):
- LOC4338497 (nuclear pore complex protein NUP50B)

Nucleoporin (1):
- Os02g0741500

Nucleoporin (1):
- Os03g0788300

MapMan bin: Protein translocation > nucleus > nucleocytoplasmic transport > nuclear pore complex (NPC) > nuclear basket
Identifier: 23.5.1.1.5
Parent bin: Protein translocation > nucleus > nucleocytoplasmic transport > nuclear pore complex (NPC)
Child terms with annotated genes: Protein translocation > nucleus > nucleocytoplasmic transport > nuclear pore complex (NPC) > nuclear basket > nucleoporin (NUP50) (1); Protein translocation > nucleus > nucleocytoplasmic transport > nuclear pore complex (NPC) > nuclear basket > nucleoporin (NUA) (1); Protein translocation > nucleus > nucleocytoplasmic transport > nuclear pore complex (NPC) > nuclear basket > nucleoporin (NUP1/NUP136) (1)
